Homologous recombination - Limosilactobacillus pontis
KEGG pathway lpon03440
Organism: Limosilactobacillus pontis (Prokaryotes > Bacteria > Bacilli > Limosilactobacillus)
Derived from the reference map by orthology, which does not show that the pathway is active here.
Class: Genetic Information Processing > Replication and repair

## Genes
* recJ (LP475_03455): single-stranded-DNA-specific exonuclease RecJ [K07462; EC 3.1.-.-]
* ssb (LP475_00040): single-stranded DNA-binding protein [K03111]
* recF (LP475_00020): DNA replication/repair protein RecF [K03629]
* recO (LP475_03740): DNA repair protein RecO [K03584]
* recR (LP475_01825): recombination protein RecR [K06187]
* recA (LP475_02705): recombinase RecA [K03553]
* polA (LP475_05835): DNA polymerase I [K02335; EC 2.7.7.7]
* ruvA (LP475_02725): Holliday junction branch migration protein RuvA [K03550]
* ruvB (LP475_02730): Holliday junction branch migration DNA helicase RuvB [K03551; EC 5.6.2.4]
* recG (LP475_05410): ATP-dependent DNA helicase RecG [K03655; EC 5.6.2.4]
* LP475_03225: ATP-dependent RecD-like DNA helicase [K03581; EC 3.1.11.5]
* dnaE (LP475_03790): DNA polymerase III subunit alpha [K02337; EC 2.7.7.7]
* LP475_03555: PolC-type DNA polymerase III [K03763; EC 2.7.7.7]
* dnaN (LP475_00010): DNA polymerase III subunit beta [K02338; EC 2.7.7.7]
* dnaX (LP475_01815): DNA polymerase III subunit gamma/tau [K02343; EC 2.7.7.7]
* holA (LP475_03385): DNA polymerase III subunit delta [K02340; EC 2.7.7.7]
* holB (LP475_01845): DNA polymerase III subunit delta' [K02341; EC 2.7.7.7]
* LP475_02215: exonuclease [K02342; EC 2.7.7.7]
* priA (LP475_05465): primosomal protein N' [K04066; EC 5.6.2.4]
